Organism: Vanilla planifolia
Source: MapMan bin assignment (PLAZA 5.0)

Genes assigned to this bin (2):
- HPP92_001199
- HPP92_002036

MapMan bin: Cytoskeleton organisation > nuclear dynamics > nuclear shape determination > regulatory factor (SUN3/4/5)
Identifier: 20.4.3.4
Parent bin: Cytoskeleton organisation > nuclear dynamics > nuclear shape determination
